# Photosynthesis > photophosphorylation > photosystem II > photosynthetic acclimation > regulatory acetylation

Organism: Aquilegia oxysepala
Source: MapMan bin assignment (PLAZA 5.0)

Photosynthesis > photophosphorylation > photosystem II > photosynthetic acclimation > regulatory acetylation > lysine acetyltransferase (NSI) (1):
Aqoxy4G03302

Identifier: 1.1.1.5.2
Parent bin: Photosynthesis > photophosphorylation > photosystem II > photosynthetic acclimation
Child terms with annotated genes: Photosynthesis > photophosphorylation > photosystem II > photosynthetic acclimation > regulatory acetylation > lysine acetyltransferase (NSI) (1)
